IMP biosynthesis via de novo pathway in Ketobacter alkanivorans

Class: Purine metabolism. Proteins placed by automatic annotation (unreviewed entries).

Sub-pathway: IMP from 5-formamido-1-(5-phospho-D-ribosyl)imidazole-4-carboxamide
Step 1 of 1: IMP cyclohydrolase (EC 3.5.4.10); phosphoribosylaminoimidazolecarboxamide formyltransferase (EC 2.1.2.3). Genes: purH (Kalk_15405, A0A2K9LN74)
  IMP + H2O = 5-formamido-1-(5-phospho-D-ribosyl)imidazole-4-carboxamide [RHEA:18445]
  (6R)-10-formyltetrahydrofolate + 5-amino-1-(5-phospho-beta-D-ribosyl)imidazole-4-carboxamide = 5-formamido-1-(5-phospho-D-ribosyl)imidazole-4-carboxamide + (6S)-5,6,7,8-tetrahydrofolate [RHEA:22192]

Sub-pathway: N(1)-(5-phospho-D-ribosyl)glycinamide from 5-phospho-alpha-D-ribose 1-diphosphate
Step 1 of 2: amidophosphoribosyltransferase (EC 2.4.2.14). Genes: purF (Kalk_01585, A0A2K9LFR4)
  5-phospho-beta-D-ribosylamine + L-glutamate + diphosphate = 5-phospho-alpha-D-ribose 1-diphosphate + L-glutamine + H2O [RHEA:14905]
Step 2 of 2: phosphoribosylamine--glycine ligase (EC 6.3.4.13). Genes: purD (Kalk_15400, A0A2K9LN62)
  5-phospho-beta-D-ribosylamine + glycine + ATP = N(1)-(5-phospho-beta-D-ribosyl)glycinamide + ADP + phosphate + H(+) [RHEA:17453]

Sub-pathway: N(2)-formyl-N(1)-(5-phospho-D-ribosyl)glycinamide from N(1)-(5-phospho-D-ribosyl)glycinamide (10-formyl THF route)
Step 1 of 1: phosphoribosylglycinamide formyltransferase 1 (EC 2.1.2.2). Genes: purN (Kalk_19685, A0A2K9LQE1)
  N(1)-(5-phospho-beta-D-ribosyl)glycinamide + (6R)-10-formyltetrahydrofolate = N(2)-formyl-N(1)-(5-phospho-beta-D-ribosyl)glycinamide + (6S)-5,6,7,8-tetrahydrofolate + H(+) [RHEA:15053]

Sub-pathway: N(2)-formyl-N(1)-(5-phospho-D-ribosyl)glycinamide from N(1)-(5-phospho-D-ribosyl)glycinamide (formate route)
Step 1 of 1: phosphoribosylglycinamide formyltransferase 2 (EC 6.3.1.21). Genes: purT (Kalk_05235, A0A2K9LHW9)
  N(1)-(5-phospho-beta-D-ribosyl)glycinamide + formate + ATP = N(2)-formyl-N(1)-(5-phospho-beta-D-ribosyl)glycinamide + ADP + phosphate + H(+) [RHEA:24829]

Sub-pathway: 5-amino-1-(5-phospho-D-ribosyl)imidazole from N(2)-formyl-N(1)-(5-phospho-D-ribosyl)glycinamide
Step 1 of 2: phosphoribosylformylglycinamidine synthase (EC 6.3.5.3). Genes: purL (Kalk_05280, A0A2K9LHW3)
  N(2)-formyl-N(1)-(5-phospho-beta-D-ribosyl)glycinamide + L-glutamine + ATP + H2O = 2-formamido-N(1)-(5-O-phospho-beta-D-ribosyl)acetamidine + L-glutamate + ADP + phosphate + H(+) [RHEA:17129]
Step 2 of 2: phosphoribosylformylglycinamidine cyclo-ligase (EC 6.3.3.1). Genes: purM (Kalk_19690, A0A2K9LQE5)
  2-formamido-N(1)-(5-O-phospho-beta-D-ribosyl)acetamidine + ATP = 5-amino-1-(5-phospho-beta-D-ribosyl)imidazole + ADP + phosphate + H(+) [RHEA:23032]

Sub-pathway: 5-amino-1-(5-phospho-D-ribosyl)imidazole-4-carboxylate from 5-amino-1-(5-phospho-D-ribosyl)imidazole (N5-CAIR route)
Step 1 of 2: 5-(carboxyamino)imidazole ribonucleotide synthase (EC 6.3.4.18). Genes: purK (Kalk_13100, A0A2K9LM00)
  5-amino-1-(5-phospho-beta-D-ribosyl)imidazole + hydrogencarbonate + ATP = 5-carboxyamino-1-(5-phospho-D-ribosyl)imidazole + ADP + phosphate + 2 H(+) [RHEA:19317]
Step 2 of 2: 5-(carboxyamino)imidazole ribonucleotide mutase (EC 5.4.99.18). Genes: purE (Kalk_11375, A0A2K9LKY6), purE (Kalk_13095, A0A2K9LMD1)
  5-carboxyamino-1-(5-phospho-D-ribosyl)imidazole + H(+) = 5-amino-1-(5-phospho-D-ribosyl)imidazole-4-carboxylate [RHEA:13193]

Sub-pathway: 5-amino-1-(5-phospho-D-ribosyl)imidazole-4-carboxamide from 5-amino-1-(5-phospho-D-ribosyl)imidazole-4-carboxylate
Step 1 of 2: phosphoribosylaminoimidazolesuccinocarboxamide synthase (EC 6.3.2.6). Genes: purC (Kalk_20045, A0A2K9LQE6)
  5-amino-1-(5-phospho-D-ribosyl)imidazole-4-carboxylate + L-aspartate + ATP = (2S)-2-[5-amino-1-(5-phospho-beta-D-ribosyl)imidazole-4-carboxamido]succinate + ADP + phosphate + 2 H(+) [RHEA:22628]
Step 2 of 2: adenylosuccinate lyase (EC 4.3.2.2). Genes: Kalk_21025 (A0A2K9LQY6)
  (2S)-2-[5-amino-1-(5-phospho-beta-D-ribosyl)imidazole-4-carboxamido]succinate = 5-amino-1-(5-phospho-beta-D-ribosyl)imidazole-4-carboxamide + fumarate [RHEA:23920]
  N(6)-(1,2-dicarboxyethyl)-AMP = fumarate + AMP [RHEA:16853]

Sub-pathway: formate from 10-formyl-5,6,7,8-tetrahydrofolate
Step 1 of 1: formyltetrahydrofolate deformylase (EC 3.5.1.10). Genes: purU (Kalk_15965, A0A2K9LNW0)
  (6R)-10-formyltetrahydrofolate + H2O = (6S)-5,6,7,8-tetrahydrofolate + formate + H(+) [RHEA:19833]
